Pathway: Hedgehog signaling pathway - fly - Calliphora vicina (urban bluebottle blowfly)
KEGG pathway cvj04341
Organism: Calliphora vicina (urban bluebottle blowfly) (Eukaryotes > Animals > Insects > Diptera)
The steps and any description are KEGG's general ones. This genome's genes are matched to them by orthology.
Only part of this genome's gene assignments is listed here.
Class: Environmental Information Processing > Signal transduction

Interactions and regulation (reference wiring, genes placed by orthology):
ptc inhibits smo.
boi binds ptc.
Su(fu) binds ci.
Pka-C1/135957470 [PKA] activates ci by phosphorylation.
gish/dco/135956324 [CSNK1A] activates ci by phosphorylation.
sgg activates ci by phosphorylation.
Smurf activates ptc.
fu inhibits Su(fu).
fu activates ci by phosphorylation.
Su(fu) inhibits ci.
Gprk2 activates smo by phosphorylation.
Pka-C1/135957470 [PKA] activates smo by phosphorylation.
gish/dco/135956324 [CSNK1A] activates smo by phosphorylation.
The complex of slmb + Cul1 + 135958432 [SKP1] + Roc1a/135953100 [RBX1] ubiquitinates ci.
ci represses expression of 135951493 [SPOP], ptc, dpp and 135960084 [EN].
The complex of Cul3 + 135951493 [SPOP] ubiquitinates ci.
ci induces expression of 135951493 [SPOP], ptc, dpp and 135960084 [EN].

Genes:
sgg (135957215): glycogen synthase kinase 3 beta [K03083; EC 2.7.11.26]
135958432: S-phase kinase-associated protein 1-like [K03094]
Cul1 (135961818): cullin 1 [K03347]
slmb (135949393): F-box and WD-40 domain protein 1/11 [K03362]
135953100: E3 ubiquitin-protein ligase RBX1 [K03868; EC 2.3.2.32]
Roc1a (135956783): E3 ubiquitin-protein ligase RBX1 [K03868; EC 2.3.2.32]
Cul3 (135952501): cullin 3 [K03869]
Pka-C1 (135952338): protein kinase A [K04345; EC 2.7.11.11]
135957470: protein kinase A [K04345; EC 2.7.11.11]
dpp (135951052): bone morphogenetic protein 4 [K04662]
Smurf (135962401): E3 ubiquitin ligase SMURF1/2 [K04678; EC 2.3.2.26]
ptc (135962355): patched 1 [K06225]
smo (135952206): smoothened [K06226]
fu (135957930): fused [K06228; EC 2.7.11.1]
Su(fu) (135962784): suppressor of fused [K06229]
Gprk2 (135963537): G protein-coupled receptor kinase [K08291; EC 2.7.11.16]
135956324: casein kinase 1, alpha [K08957; EC 2.7.11.1]
gish (135956682): casein kinase 1, gamma [K08958; EC 2.7.11.1]
dco (135963964): casein kinase 1, epsilon [K08960; EC 2.7.11.1]
135960084: homeobox protein engrailed [K09319]
135951493: speckle-type POZ protein-like [K10523]
ci (135962766): transcriptional activator cubitus interruptus [K16799]
boi (135957740): brother of ihog [K20245]
rasp (135953829): protein-cysteine N-palmitoyltransferase HHAT [K24678; EC 2.3.1.-]
135963871: protein dispatched 1 [K24680]
